A KEGG organism pathway
Organism: Pseudidiomarina andamanensis (Prokaryotes > Bacteria > other Gammaproteobacteria > Pseudidiomarina)
Projected from a reference pathway through KEGG orthologs, so not all of it need apply to this organism.
Only part of this genome's gene assignments is listed here.

## Reactions
  Succinate + Quinone => Fumarate + Hydroquinone. Quinone + Succinate <=> Hydroquinone + Fumarate (R02164, EC 1.3.5.1). Catalysed by succinate dehydrogenase iron-sulfur subunit: D3795_04205; succinate dehydrogenase cytochrome b subunit: sdhC (D3795_04220); succinate dehydrogenase membrane anchor subunit: sdhD (D3795_04215).

## Other genes on the map
  ccoN (D3795_02920): cytochrome c oxidase cbb3-type subunit I [K00404; EC 7.1.1.9]
  ccoO (D3795_02915): cytochrome c oxidase cbb3-type subunit II [K00405]
  ccoP (D3795_02905): cytochrome c oxidase cbb3-type subunit III [K00406]
  petA (D3795_10605): ubiquinol-cytochrome c reductase iron-sulfur subunit [K00411; EC 7.1.1.8]
  D3795_09620: cytochrome ubiquinol oxidase subunit I [K00425; EC 7.1.1.7]
  cydB (D3795_09615): cytochrome bd ubiquinol oxidase subunit II [K00426; EC 7.1.1.7]
  atpA (D3795_08695): F-type H+/Na+-transporting ATPase subunit alpha [K02111; EC 7.1.2.2, 7.2.2.1]
  atpD (D3795_08685): F-type H+/Na+-transporting ATPase subunit beta [K02112; EC 7.1.2.2, 7.2.2.1]
  D3795_08680: F0F1 ATP synthase subunit epsilon [K02114]
  ctaD (D3795_09970): cytochrome c oxidase subunit I [K02274; EC 7.1.1.9]
  coxB (D3795_09975): cytochrome c oxidase subunit II [K02275; EC 7.1.1.9]
  D3795_07620: cytochrome c family protein [K08738]

The pathway described above: Oxidative phosphorylation - Pseudidiomarina andamanensis
KEGG pathway panm00190
Class: Metabolism > Energy metabolism

## Modules complete in this genome
  Cytochrome c oxidase, cbb3-type (M00156)
  Succinate dehydrogenase, prokaryotes (M00149)
  Cytochrome bc1 complex respiratory unit (M00151)
  Cytochrome c oxidase, prokaryotes (M00155)
  F-type ATPase, prokaryotes and chloroplasts (M00157)
